TRAV20: predicted functional interactions
Reactome functional interaction network. Organism: Homo sapiens.

TRAV20 has a predicted functional interaction (classifier score) with SLAMF6 (0.88), TRAV12-2 (0.88), TRAV13-1 (0.88), TRAV17 (0.88), TRAV8-6 (0.88), TRBC1 (0.88), TRBV20-1 (0.88), TRBV28 (0.88).